Path2Models BMID000000141095: Polyketide sugar unit biosynthesis
Organism: Trypanosoma cruzi (strain CL Brener)
1 reaction and 4 genes.
The model assigns no subsystems; reactions are grouped by the KEGG pathway of their KEGG reaction, so a group may be only a fragment of its pathway. Arrows are two-way because the pipeline did not curate directions.

- H2O + dTDP-4-dehydro-6-deoxy-alpha-D-glucose <=> dTDP-alpha-D-glucose in the intracellular. dTDPglucose 4,6-hydro-lyase (EC 4.2.1.46), encoded by 503881_20 or 508119_120 or 509051_30 or 509965_380.

Genes: 503881_20, 508119_120, 509051_30, 509965_380